FAD biosynthesis in Ureibacillus endophyticus

Class: Cofactor biosynthesis. Proteins placed by automatic annotation (unreviewed entries).

Sub-pathway: FAD from FMN
Step 1 of 1: FAD synthase (EC 2.7.7.2); riboflavin kinase (EC 2.7.1.26). Genes: ribF (D8M03_02105, A0A494ZAW1)
  FMN + ATP + H(+) = FAD + diphosphate [RHEA:17237]
  riboflavin + ATP = FMN + ADP + H(+) [RHEA:14357]
